Naphthalene degradation - Caulobacter segnis
KEGG pathway cse00626
Organism: Caulobacter segnis (Prokaryotes > Bacteria > Alphaproteobacteria > Caulobacter)
Projected from a reference pathway through KEGG orthologs, so not all of it need apply to this organism.
Class: Metabolism > Xenobiotics biodegradation and metabolism

## Reactions
- 1-Hydroxymethylnaphthalene => 1-Naphthaldehyde. 1-Hydroxymethylnaphthalene + NAD+ <=> 1-Naphthaldehyde + NADH + H+ (R06917, EC 1.1.1.1). Catalysed by S-(hydroxymethyl)glutathione dehydrogenase / alcohol dehydrogenase: Cseg_1190, Cseg_3013, Cseg_3521; alcohol dehydrogenase, propanol-preferring: Cseg_3464.
- (2-Naphthyl)methanol => 2-Naphthaldehyde. (2-Naphthyl)methanol + NAD+ <=> 2-Naphthaldehyde + NADH + H+ (R06927, EC 1.1.1.1). Catalysed by S-(hydroxymethyl)glutathione dehydrogenase / alcohol dehydrogenase: Cseg_1190, Cseg_3013, Cseg_3521; alcohol dehydrogenase, propanol-preferring: Cseg_3464.
